Organism: Halogeometricum borinquense DSM 11551. Proteins placed by automatic annotation (unreviewed entries).

Sub-pathway: chorismate from D-erythrose 4-phosphate and phosphoenolpyruvate
Step 3 of 7: 3-dehydroquinate dehydratase (EC 4.2.1.10). Genes: aroD (Hbor_24230, E4NRE0)
  3-dehydroquinate = 3-dehydroshikimate + H2O [RHEA:21096]
Step 4 of 7: shikimate dehydrogenase (NADP(+)) (EC 1.1.1.25). Genes: aroE (Hbor_25040, E4NS13)
  shikimate + NADP(+) = 3-dehydroshikimate + NADPH + H(+) [RHEA:17737]
Step 5 of 7: shikimate kinase (EC 2.7.1.71). Genes: aroK (Hbor_19080, E4NND7)
  shikimate + ATP = 3-phosphoshikimate + ADP + H(+) [RHEA:13121]
Step 6 of 7: 3-phosphoshikimate 1-carboxyvinyltransferase (EC 2.5.1.19). Genes: aroA (Hbor_19170, E4NNE6)
  3-phosphoshikimate + phosphoenolpyruvate = 5-O-(1-carboxyvinyl)-3-phosphoshikimate + phosphate [RHEA:21256]
Step 7 of 7: chorismate synthase (EC 4.2.3.5). Genes: aroC (Hbor_19190, E4NNE8)
  5-O-(1-carboxyvinyl)-3-phosphoshikimate = chorismate + phosphate [RHEA:21020]

Pathway: chorismate biosynthesis (metabolic intermediate biosynthesis) in Halogeometricum borinquense DSM 11551.
